Purine nucleoside salvage in Stylophora pistillata

Class: Purine metabolism. Proteins placed by automatic annotation (unreviewed entries).

Member: purine-nucleoside phosphorylase (EC 2.4.2.1). Genes: PNP (AWC38_SpisGene13823, A0A2B4RZE0)
  inosine + phosphate = alpha-D-ribose 1-phosphate + hypoxanthine [RHEA:27646]
  guanosine + phosphate = alpha-D-ribose 1-phosphate + guanine [RHEA:13233]
  2'-deoxyinosine + phosphate = 2-deoxy-alpha-D-ribose 1-phosphate + hypoxanthine [RHEA:27750]
  2'-deoxyguanosine + phosphate = 2-deoxy-alpha-D-ribose 1-phosphate + guanine [RHEA:27738]
